Guanine degradation in Ramlibacter humi

Class: Purine metabolism. Proteins placed by automatic annotation (unreviewed entries).

Sub-pathway: xanthine from guanine
Step 1 of 1: guanine deaminase (EC 3.5.4.3). Genes: guaD (EZ216_15365, A0A4Z0BLG0)
  guanine + H2O + H(+) = xanthine + NH4(+) [RHEA:14665]
